PpGpp biosynthesis in Micromonospora pattaloongensis

Class: Purine metabolism. Proteins placed by automatic annotation (unreviewed entries).

Sub-pathway: ppGpp from GTP
Step 1 of 2: GTP diphosphokinase (EC 2.7.6.5). Genes: SAMN05444365_11083 (A0A1H3S5W8)
  GTP + ATP = guanosine 3'-diphosphate 5'-triphosphate + AMP [RHEA:22088]
